Organism: Mus musculus

Inferred computationally, by protein orthology, from the curated human pathway; names of forms and residue numbers follow that pathway's proteins.

Steps, following the curated links (steps without a link are placed after those that make their inputs):

Step 1: SOD1:Zn2+ apoenzyme binds CCS:Zn2+:2xCu1+
Reaction: CCS:Zn2+:2xCu1+ dimer + 2 SOD1:Zn2+ => 2xSOD1:CCS:Zn2+:2xCu1+ dimer
Location: cytosol
Where:
  CCS:Zn2+:2xCu1+ dimer = complex of 2 CCS:Zn2+:2xCu1+
  CCS:Zn2+:2xCu1+ = complex of 2 Cu1+, Ccs {L-cystine (cross-link) at 141}, Zn2+
  Cu1+ = copper(1+)
  SOD1:Zn2+ = complex of Zn2+, SOD1
  2xSOD1:CCS:Zn2+:2xCu1+ dimer = complex of CCS:Zn2+:2xCu1+ dimer, 2 SOD1:Zn2+
PMID: 9295278, 11018045, 18703498, 16880213, 9726962, 15064408, 22869735
Leads to: step 2

Step 2: 2xSOD1:CCS:Zn2+:2xCu1+ dimer dissociates
Reaction: 2xSOD1:CCS:Zn2+:2xCu1+ dimer => 2 CCS:Zn2+:2xCu1+:SOD1:Zn2+
Location: cytosol
Where:
  CCS:Zn2+:2xCu1+:SOD1:Zn2+ = complex of CCS:Zn2+:2xCu1+, SOD1:Zn2+
PMID: 9295278, 11018045, 18703498, 16880213, 9726962, 15064408, 22869735
Leads to: step 3

Step 3: CCS transfers Cu to SOD1 and oxidizes cysteine residues in SOD1
Reaction: 2 CCS:Zn2+:2xCu1+:SOD1:Zn2+ => CCS:Zn2+:Cu1+ dimer + 2xHC-SOD1:Zn2+:Cu2+ dimer
Location: cytosol
Enzyme or catalyst: CCS:Zn2+:2xCu1+:SOD1:Zn2+, superoxide dismutase copper chaperone activity (active unit: Ccs {L-cystine (cross-link) at 141})
Where:
  CCS:Zn2+:Cu1+ dimer = complex of 2 CCS:Zn2+:Cu1+
  CCS:Zn2+:Cu1+ = complex of Cu1+, Ccs {L-cystine (cross-link) at 141}, Zn2+
  2xHC-SOD1:Zn2+:Cu2+ dimer = complex of 2 2xHC-SOD1:Zn2+:Cu2+
  2xHC-SOD1:Zn2+:Cu2+ = complex of 2xHC-SOD1 (Sod1), Zn2+, Cu2+
  2xHC-SOD1 (Sod1): with L-cystine (cross-link) at 57
PMID: 9295278, 11018045, 19542232, 18703498, 16880213, 9726962, 15064408, 22869735
Leads to: step 4

Step 4: SOD1 catalyzes 2H+ + 2O2.- => O2 + H2O2 (cytosol)
Reaction: 2 H+ + 2 O2.- => O2 + H2O2
Location: cytosol
Enzyme or catalyst: 2xHC-SOD1:Zn2+:Cu2+ dimer, superoxide dismutase activity (EC 1.15.1.1)
Where:
  O2.- = superoxide
PMID: 7021796, 20690882, 5389100, 3532102
Leads to: step 11, step 5, step 21, step 6

Step 5: GPX2 catalyzes 2 glutathione, reduced + H2O2 => glutathione, oxidized + 2 H2O
Reaction: 2 GSH + H2O2 => 2 H2O + GSSG
Location: cytosol
Enzyme or catalyst: GPX2 tetramer, glutathione peroxidase activity (EC 1.11.1.9)
Where:
  GSH = glutathionate(1-)
  GSSG = glutathione disulfide(2-)
  GPX2 tetramer = complex of 4 L-selenocysteine-residue-GPX2
  L-selenocysteine-residue-GPX2: with L-selenocysteine residue at 40
PMID: 8428933

Step 6: PRDX6:GSTP1 catalyzes 2 glutathione, reduced + H2O2 => glutathione, oxidized + 2 H2O
Reaction: 2 GSH + H2O2 => 2 H2O + GSSG
Location: cytosol
Enzyme or catalyst: PRDX6:GSTP1, glutathione peroxidase activity (EC 1.11.1.9)
Where:
  PRDX6:GSTP1 = complex of PRDX6, GSTP1
PMID: 23164639, 16401067, 18358825

Step 7: Secretion of SOD3
Reaction: SOD3 tetramer [Golgi lumen] => SOD3 tetramer [extracellular region]
Where:
  SOD3 tetramer = complex of 4 SOD3:Cu2+:Zn2+
  SOD3:Cu2+:Zn2+ = complex of Cu2+, Zn2+, SOD3
PMID: 8379940, 8452552, 15044467
Leads to: step 8

Step 8: SOD3 catalyzes 2H+ + 2O2.- => O2 + H2O2 (extracellular)
Reaction: 2 H+ + 2 O2.- => O2 + H2O2
Location: extracellular region
Enzyme or catalyst: SOD3 tetramer, superoxide dismutase activity (EC 1.15.1.1)
PMID: 6961438, 7172448
Leads to: step 9

Step 9: GPX3 catalyzes 2 glutathione, reduced + H2O2 => glutathione, oxidized + 2 H2O
Reaction: H2O2 + 2 GSH => 2 H2O + GSSG
Location: extracellular region
Enzyme or catalyst: GPX3 tetramer, glutathione peroxidase activity (EC 1.11.1.9)
Where:
  GPX3 tetramer = complex of 4 L-selenoC73-GPX3
  L-selenoC73-GPX3: with L-selenocysteine residue at 73
PMID: 18936159, 19219623, 3693360, 3619451

Step 10: glutathione disulfide + NADPH + H(+) => 2 glutathione + NADP(+)
Reaction: NADPH + H+ + GSSG => 2 GSH + NADP+
Location: cytosol
Enzyme or catalyst: GSR-2:FAD dimer, glutathione-disulfide reductase (NADPH) activity (EC 1.8.1.7)
Where:
  GSR-2:FAD dimer = complex of 2 FAD(3-), 2 GSR-2
PMID: 14086726, 947404
Follows, from another pathway: G6PD multimers dehydrogenate G6P; PGD decarboxylates 6-phospho-D-gluconate; (protein)-disulfide + 2 glutathione => (protein)-dithiol + glutathione disulfide; GSTO dimers reduce DeHA to AscH-
Leads to: step 11

Step 11: 2 glutathione, reduced + H2O2 => glutathione, oxidized + 2 H2O
Reaction: 2 GSH + H2O2 => 2 H2O + GSSG
Location: cytosol
Enzyme or catalyst: GPX1 tetramer, glutathione peroxidase activity (EC 1.11.1.9)
Where:
  GPX1 tetramer = complex of 4 L-selenocysteine residue-GPX1
  L-selenocysteine residue-GPX1: with L-selenocysteine residue at 49
PMID: 8428933, 20070187, 3457020, 807573
Follows, from another pathway: XDH oxidizes hypoxanthine to form xanthine; XDH oxidizes xanthine to form urate

Step 12: SOD2 catalyzes 2H+ + 2O2.- => O2 + H2O2 (mitochondrial matrix)
Reaction: 2 H+ + 2 O2.- => H2O2 + O2
Location: mitochondrial matrix
Enzyme or catalyst: SOD2 tetramer, superoxide dismutase activity (EC 1.15.1.1)
Where:
  SOD2 tetramer = complex of 4 SOD2:Mn2+
  SOD2:Mn2+ = complex of Mn2+, SOD2
PMID: 11912930, 2071038, 9369223, 7021796, 1668270, 15317809, 16615992, 8663465
Leads to: step 16, step 13

Step 13: PRDX3,5 catalyze TXN2 reduced + H2O2 => TXN2 oxidized + 2H2O
Reaction: TXN2 + H2O2 => 2 H2O + 2xHC-TXN2
Location: mitochondrial matrix
Enzyme or catalyst: PRDX3,5, thioredoxin peroxidase activity (EC 1.11.1)
Where:
  2xHC-TXN2: with L-cystine (cross-link) at 90
  PRDX3,5 = any of PRDX3 dodecamer, PRDX5-1
  PRDX3 dodecamer = complex of 6 PRDX3 dimer
  PRDX3 dimer = complex of 2 PRDX3
PMID: 21385867, 10514471, 10521424, 11518528, 17707404, 15046979
Leads to: step 14

Step 14: TXNRD2 catalyzes the reduction of TXN2 by NADPH
Reaction: H+ + NADPH + 2xHC-TXN2 => TXN2 + NADP+
Location: mitochondrial matrix
Enzyme or catalyst: TXNRD2 dimer, thioredoxin-disulfide reductase (NADPH) activity (EC 1.8.1.9)
Where:
  TXNRD2 dimer = complex of 2 TXNRD2 holoenzyme
  TXNRD2 holoenzyme = complex of FAD, TXNRD2
PMID: 9923614, 17707404
Leads to: step 15, step 13

Step 15: PRDX5 reduces peroxynitrite to nitrite using TXN2
Reaction: TXN2 + ONOO- => H2O + Nitrite + 2xHC-TXN2
Location: mitochondrial matrix
Enzyme or catalyst: PRDX5-1, thioredoxin peroxidase activity (EC 1.11.1)
Where:
  ONOO- = peroxynitrite
PMID: 15280035, 12446202

Step 16: GPX1 catalyzes 2 glutathione, reduced + H2O2 => glutathione, oxidized + 2 H2O
Reaction: 2 GSH + H2O2 => GSSG + 2 H2O
Location: mitochondrial matrix
Enzyme or catalyst: GPX1 tetramer, glutathione peroxidase activity (EC 1.11.1.9)
PMID: 25047527, 10833429, 10919671, 12829378, 12398934, 23152058
Leads to: step 17

Step 17: GSR catalyzes glutathione (oxidized) + NADPH + H+ => 2 glutathione (reduced) + NADP+
Reaction: H+ + NADPH + GSSG => NADP+ + 2 GSH
Location: mitochondrial matrix
Enzyme or catalyst: GSR dimer, glutathione-disulfide reductase (NADPH) activity (EC 1.8.1.7)
Where:
  GSR dimer = complex of 2 GSR holoenzyme
  GSR holoenzyme = complex of GSR-1, FAD
PMID: 18638483

Step 18: GPX5,6 reduce H2O2 to H2O
Reaction: 2 H2O2 + 2 GSH => 2 H2O + GSSG
Location: extracellular region
Enzyme or catalyst: GPX5, (GPX6), glutathione peroxidase activity (EC 1.11.1.9)
Where:
  GPX5, (GPX6) = any of GPX5, GPX6
PMID: 9639555

Step 19: Regeneration of active (reduced) Thioredoxin
Reaction: NADPH + H+ + 2xHC-TXN (Txn1) => TXN (Txn1) + NADP+
Location: cytosol
Enzyme or catalyst: TNXRD1:FAD dimer, thioredoxin-disulfide reductase (NADPH) activity (EC 1.8.1.9)
Where:
  2xHC-TXN (Txn1): with L-cystine (cross-link) at 32
  TNXRD1:FAD dimer = complex of 2 FAD(3-), 2 TXNRD1
PMID: 16750198
Leads to: step 20, step 21
Leads on, in another pathway, to: NDP + reduced thioredoxin => dNDP + oxidized thioredoxin + H2O; PRDX1 overoxidizes

Step 20: PRDX5 reduces peroxynitrite to nitrite using TXN
Reaction: TXN (Txn1) + ONOO- => Nitrite + 2xHC-TXN (Txn1) + H2O
Location: cytosol
Enzyme or catalyst: PRDX5, thioredoxin peroxidase activity (EC 1.11.1)
PMID: 15280035

Step 21: PRDX1,2,5 catalyze TXN reduced + H2O2 => TXN oxidized + 2H2O
Reaction: TXN (Txn1) + H2O2 => 2xHC-TXN (Txn1) + 2 H2O
Location: cytosol
Enzyme or catalyst: PRDX1,2,5, thioredoxin peroxidase activity (EC 1.11.1)
Where:
  PRDX1,2,5 = any of Prdx1 dimer, Prdx2 dimer, PRDX5
  Prdx1 dimer = complex of 2 Prdx1
  Prdx2 dimer = complex of 2 Prdx2
PMID: 21385867, 10514471, 17519234
Leads on, in another pathway, to: PRDX1 overoxidizes

Step 22: NUDT2 hydrolyses GP4G to GTP, GMP
Reaction: GP4G + H2O => GMP + GTP
Location: mitochondrial matrix
Enzyme or catalyst: NUDT2, bis(5'-nucleosyl)-tetraphosphatase (asymmetrical) activity (EC 3.6.1.17)
Where:
  GP4G = P(1),P(4)-bis(5'-guanosyl) tetraphosphate
  GMP = guanosine 5'-monophosphate(2-)
PMID: 15596429, 7487923

Step 23: NOX4, NOX5 reduce O2 to O2.-
Reaction: NADPH + 2 O2 => H+ + 2 O2.- + NADP+
Location: cytosol
Enzyme or catalyst: NOX4:CYBA:CYBB [endoplasmic reticulum membrane], superoxide-generating NAD(P)H oxidase activity (EC 1.6.3)
Where:
  NOX4:CYBA:CYBB = complex of CYBA, NOX4, CYBB
PMID: 15927447, 17275676

Step 24: 2 H2O2 => O2 + 2 H2O
Reaction: 2 H2O2 => O2 + 2 H2O
Location: peroxisomal matrix
Enzyme or catalyst: CAT tetramer, catalase activity (EC 1.11.1.6)
Where:
  CAT tetramer = complex of 4 catalase holoenzyme monomer
  catalase holoenzyme monomer = complex of CAT, heme, NADPH
  heme = ferroheme b(2-)
PMID: 10656833, 1999334
Follows, from another pathway: XDH oxidizes hypoxanthine to form xanthine; XDH oxidizes xanthine to form urate; glycine + O2 => glyoxylate + H2O2 + NH4+; glycolate + O2 => glyoxylate + H2O2; Conversion of glyoxylate to oxalate

Step 25: Superoxide reduces cytochrome c
Reaction: Cytochrome c (oxidised) (Cycs) [mitochondrial inner membrane] + O2- [mitochondrial intermembrane space] => O2 [mitochondrial intermembrane space] + Cytochrome c (reduced) (Cycs) [mitochondrial inner membrane]
Where:
  Cytochrome c (oxidised) (Cycs): with heme-bis-L-cysteine at 15, heme-bis-L-cysteine at 18
  O2- = superoxide
  Cytochrome c (reduced) (Cycs): with heme-bis-L-cysteine at 15, heme-bis-L-cysteine at 18
PMID: 6286671, 11139407, 10982, 15317809, 60, 23455484

Step 26: NOX2 generates superoxide from oxygen
Reaction: NADPH + 2 O2 => H+ + 2 O2.- + NADP+
Location: cytosol
Enzyme or catalyst: NOX2 complex [phagocytic vesicle membrane], superoxide-generating NAD(P)H oxidase activity (EC 1.6.3)
Where:
  NOX2 complex = complex of NCF2, NCF4, NCF1, Cytochrome b-245
  Cytochrome b-245 = complex of CYBB, FAD(3-), CYBA, ferroheme
  ferroheme = ferroheme b(2-)
PMID: 10029572, 1763037

Step 27: SOD1 catalyzes 2H+ + O2.- => O2 + H2O2 (mitochondrial intermembrane space)
Reaction: 2 O2- + 2 H+ => O2 + H2O2
Location: mitochondrial intermembrane space
Enzyme or catalyst: SOD1 dimer, superoxide dismutase activity (EC 1.15.1.1)
Where:
  SOD1 dimer = complex of 2 SOD1:Zn2+:Cu2+
  SOD1:Zn2+:Cu2+ = complex of Cu2+, 2xHC-SOD1 (Sod1), Zn2+
PMID: 21393238, 11507097, 11886899

Step 28: GPX7,8 catalyze peroxidation of P4HB (PDI)
Reaction: P4HB + H2O2 => HC53,56-P4HB + 2 H2O
Location: endoplasmic reticulum lumen
Enzyme or catalyst: ERO1L:GPX7,8, peroxidase activity (active unit: GPX7,8) (EC 1.11.1.7)
Where:
  HC53,56-P4HB: with L-cystine (cross-link) at 53
  ERO1L:GPX7,8 = complex of GPX7,8, ERO1L (Ero1a)
  GPX7,8 = any of GPX7, GPX8
PMID: 21215271, 23454490

Genes (33): Cat, Ccs, Cyba, Cybb, Cycs, Ero1a, Gpx1, Gpx2, Gpx3, Gpx5, Gpx6, Gpx7, Gpx8, Gsr, Gstp1, Ncf1, Ncf2, Ncf4, Nox4, Nudt2, P4hb, Prdx1, Prdx2, Prdx3, Prdx5, Prdx6, Sod1, Sod2, Sod3, Txn1, Txn2, Txnrd1, Txnrd2

Name of the pathway: Detoxification of Reactive Oxygen Species
Reactome R-MMU-3299685; GO: cellular response to oxidative stress (GO:0034599)

Parent pathway: Cellular response to chemical stress

PMID: 19061483, 21453242, 20064600, 22196163, 23268465, 21473702, 21375475, 22286106, 23469953